EMBL GEMs Amycolatopsis mediterranei U32: Propanoate metabolism
Organism: Amycolatopsis mediterranei U32
3 reactions and 10 genes.
The model file names no subsystems; reactions are grouped by the subsystem or pathway that their identifiers have in BiGG, VMH, KEGG or MetaCyc, so a group may be only a fragment of its pathway.

1. Acetyl-CoA synthase (propionate), EC 6.2.1.17
   ATP + Coenzyme A + Propionate (n-C3:0) -> AMP + Propanoyl-CoA + Diphosphate  (cytosol)
   Genes: YP_003765459.1 or YP_003767164.1 or YP_003770364.1 or YP_003770912.1

2. Propionyl-CoA carboxylase, EC 6.4.1.3
   ATP + Bicarbonate + Propanoyl-CoA -> ADP + H+ + (S)-Methylmalonyl-CoA + Phosphate  (cytosol)
   Genes: YP_003768983.1 or (YP_003763155.1 and YP_003765083.1) or (YP_003765083.1 and YP_003765084.1) or (YP_003765084.1 and YP_003770029.1)

3. (S)-Methylmalonate semialdehyde:NAD+ oxidoreductase (CoA-propanoylating), EC 1.2.1.27
   Coenzyme A + Nicotinamide adenine dinucleotide + (S)-Methylmalonate semialdehyde -> CO2 + Nicotinamide adenine dinucleotide - reduced + Propanoyl-CoA  (cytosol)
   Genes: YP_003768763.1